Organism: Ananas comosus
Source: MapMan bin assignment (PLAZA 5.0)

NADH:cytochrome-b5 reductase (2):
- LOC109728427 (NADH--cytochrome b5 reductase 1-like)
- LOC109709294 (NADH--cytochrome b5 reductase 1-like)

Shuttle hemoprotein (5):
LOC109712276, Aco007554, Aco030299, LOC109722803, LOC109723506

MapMan bin: Cell wall organisation > cutin and suberin > cuticular lipid formation > alkane-forming pathway > CER1-CER3 alkane-forming complex > electron supply module
Identifier: 21.9.1.7.1.3
Parent bin: Cell wall organisation > cutin and suberin > cuticular lipid formation > alkane-forming pathway > CER1-CER3 alkane-forming complex
Child terms with annotated genes: Cell wall organisation > cutin and suberin > cuticular lipid formation > alkane-forming pathway > CER1-CER3 alkane-forming complex > electron supply module > NADH:cytochrome-b5 reductase (CBR) (2); Cell wall organisation > cutin and suberin > cuticular lipid formation > alkane-forming pathway > CER1-CER3 alkane-forming complex > electron supply module > electron shuttle hemoprotein (Cyt-b5) (5)
